Pathway: beta-Lactam resistance - Amphritea japonica
KEGG pathway ajp01501
Organism: Amphritea japonica (Prokaryotes > Bacteria > other Gammaproteobacteria > Amphritea)
Genes are placed on KEGG's reference pathway by orthology. The organism may not use every step.
Class: Human Diseases > Drug resistance: antimicrobial

The beta-lactam antibiotics are the most widely used group of antibiotics, which exert their effect by interfering with the structural crosslinking of peptidoglycans in bacterial cell walls. Over the past decades, a rapid increase in the number of beta-lactam-resistant clinical isolates is observed. Bacterial resistance to beta-lactam antibiotics can be achieved by any of the following strategies: producing inactivating enzymes called beta-lactamases, altering the beta-lactam targets of penicillin-binding proteins (PBPs), reducing transport of beta-lactams into the periplasmic space via changes in porins, and using the mechanisms for exclusion of beta-lactams by way of efflux pumps. Resistance may result from intrinsic properties of organisms, through gene mutations, and through plasmid- and transposon-specified genes.

## Interactions and regulation (reference wiring, genes placed by orthology)
* beta-Lactam antibiotics inhibits mrcA, mrdA, ftsI and the complex of AMJAP_1164 [acrB] + AMJAP_1165 [acrA]/AMJAP_2950 [acrA] + AMJAP_1163 [tolC]/AMJAP_2956 [tolC].
* beta-Lactam antibiotics indirectly activates ampG.
* ampG indirectly activates nagZ.

## Genes
* ampG (AMJAP_2663): MFS transporter, PAT family, beta-lactamase induction signal transducer AmpG [K08218]
* nagZ (AMJAP_1478): beta-N-acetylhexosaminidase [K01207; EC 3.2.1.52]
* AMJAP_1165: RND family efflux transporter MFP subunit [K03585]
* AMJAP_2950: conserved hypothetical protein [K03585]
* AMJAP_1164: hydrophobic/amphiphilic exporter-1, HAE1 family [K18138]
* AMJAP_1163: outer membrane channel protein [K12340]
* AMJAP_2956: outer membrane channel protein [K12340]
* mrcA (AMJAP_0297): penicillin-binding protein 1A [K05366; EC 2.4.99.28, 3.4.16.4]
* mrdA (AMJAP_0418): penicillin-binding protein 2 [K05515; EC 3.4.16.4]
* ftsI (AMJAP_0906): cell division protein FtsI [K03587; EC 3.4.16.4]
